Enzyme: Rad18
Organism: Mus musculus (translated from human by orthology)
Modification: ubiquitination
Protein name: E3 ubiquitin-protein ligase RAD18

Substrates and sites (the sources may list a subunit or partner of the modifying enzyme):
- Pcna: Lys164 [SIGNOR; PMID 20937699]